Virion - Flavivirus and Alphavirus - Myotis brandtii (Brandt's bat)
KEGG pathway myb03264
Organism: Myotis brandtii (Brandt's bat) (Eukaryotes > Animals > Mammals > Chiroptera)
Derived from the reference map by orthology, which does not show that the pathway is active here.
Class: Genetic Information Processing > Information processing in viruses

## Genes
TYRO3 (102260367): TYRO3 protein tyrosine kinase [K05116; EC 2.7.10.1]
CD209 (102246139): CD209 antigen-like protein C [K06563]
PHB1 (102254784): prohibitin [K17080]
102244733: hepatitis A virus cellular receptor 1 homolog [K20413]
102248341: hepatitis A virus cellular receptor 1-like [K20413]
